Aminoacyl-tRNA biosynthesis - Aegicerorhabdus qinzhovensis
KEGG pathway aqn00970
Organism: Aegicerorhabdus qinzhovensis (Prokaryotes > Bacteria > other Gammaproteobacteria > Aegicerorhabdus)
Derived from the reference map by orthology, which does not show that the pathway is active here.
Only part of this genome's gene assignments is listed here.
Class: Genetic Information Processing > Translation

[Reactions]
  L-Asparagine => L-Asparaginyl-tRNA(Asn). ATP + L-Asparagine + tRNA(Asn) <=> AMP + Diphosphate + L-Asparaginyl-tRNA(Asn) (R03648, EC 6.1.1.22). Catalysed by asparaginyl-tRNA synthetase: asnS (WDB71_07520).
  L-Glutamine => Glutaminyl-tRNA. ATP + L-Glutamine + tRNA(Gln) <=> AMP + Diphosphate + Glutaminyl-tRNA (R03652, EC 6.1.1.18). Catalysed by glutaminyl-tRNA synthetase: glnS (WDB71_07375).
  Glycine => Glycyl-tRNA(Gly). ATP + Glycine + tRNA(Gly) <=> AMP + Diphosphate + Glycyl-tRNA(Gly) (R03654, EC 6.1.1.14). Catalysed by glycyl-tRNA synthetase alpha chain: glyQ (WDB71_00035).
